Cobalamine/B12 biosynthesis in Candidatus Diapherotrites archaeon

Genome GCA_016699555.1 (Other_Archaea); 1 of 24 orthologous groups present.

- BtuR, ATP:corrinoid adenosyltransferase (COG2109; EC 2.5.1.17): IPJ89_04915 (QQR92462.1, 197 aa)
  (1) 2 cob(II)alamin + reduced [electron-transfer flavoprotein] + 2 ATP = 2 adenosylcob(III)alamin + 2 triphosphate + oxidized [electron-transfer flavoprotein] + 3 H(+). (2) 2 cob(II)yrinate a,c diamide + reduced [electron-transfer flavoprotein] + 2 ATP = 2 adenosylcob(III)yrinate a,c-diamide + 2 triphosphate + oxidized [electron-transfer flavoprotein] + 3 H(+)
Not found in this genome: CysG (COG0007), CobF (COG2243), CobJ (COG1010), CobM (COG2875), CobK (COG2099), CobL (COG2241), CobL (COG2242), CobH (COG2082), CobB (COG1797), CobN (COG1429), CobT2 (COG4547), PduO (COG2096), CobQ (COG1492), CbiB (COG1270), CobY (COG2266), CobU (COG2087), CobS (COG0368), CbiK (COG4822), SirB (COG2138), CbiG (COG2073), CbiD (COG1903), CobT (COG2038), CbiZ (COG1865)
